phospholipases

Organism: Lactuca sativa
Source: LettuceCyc enzyme list, placed on PMN pathways by enzyme name (computationally predicted pathway/genome database)

Identifier: LIPASYN-PWY
Synonyms: phospholipase pathway
Pathway class: Fatty Acid and Lipid Degradation; Metabolic Clusters
Evidence in the reference record: computational

Summary (from the reference record of this pathway):
Phospholipases hydrolyze phospholipids, and are ubiquitous in all organisms. In plants, at least four types of phospholipases have been reported including phospholipase A1 (PLA1), phospholipase A2 (PLA2), phospholipase C (PLC), and phospholipase D (PLD). PLAs are directly implicated in the removal of unusual fatty acids from phospholipids for their integration into triacylglycerol. PLAs are also involved in plant signal transduction, such as responding to auxin stimulation of growth, pathogen and elicitor (reviewed in[PMID 15130548]). PLCs hydrolyze phosphotidylinositol 4,5-bisphosphate (PIP2) to inositol 1,4,5-triphosphate and diacylglycerol, and are thus important in secondary messenger pathways[PMID 11377433]. Broad physiological activities have been postulated for PLDs, including plant responses to abscisic acid, ethylene, wounding, pathogen elicitation, seed germination, water loss, and nodulation[PMID 11706190]. PLA1 and PLA2 specifically hydrolyze the sn-1 and sn-2 acyl ester bond of phospholipids, respectively. In addition to PLA, phospholipase B (PLB) sequentially removes both sn-1 and sn-2 acyl groups of phospholipids.

Steps:
1. a 1-phosphatidyl-1D-myo-inositol 4,5-bisphosphate + H2O => a 1,2-diacyl-sn-glycerol + D-myo-inositol (1,4,5)-trisphosphate + H+ (EC 3.1.4.11; 3.1.4.11-RXN)
   enzyme: 1-phosphatidylinositol-4,5-bisphosphate phosphodiesterase, encoded by LSAT_1_V5_GN_5_150521, LSAT_1_V5_GN_5_171281, LSAT_1_V5_GN_3_46100, LSAT_1_V5_GN_9_61520, LSAT_1_V5_GN_8_12081, LSAT_1_V5_GN_8_12061, LSAT_1_V5_GN_8_12041, LSAT_1_V5_GN_8_70921, LSAT_1_V5_GN_8_70901, LSAT_1_V5_GN_8_124940, LSAT_1_V5_GN_2_123380, LSAT_1_V5_GN_2_123400
2. a phosphatidylcholine + H2O => phosphocholine + a 1,2-diacyl-sn-glycerol + H+ (EC 3.1.4.3; PHOSPHOLIPASE-C-RXN)
   enzyme: phosphatidylcholine phosphohydrolase, encoded by LSAT_1_V5_GN_9_19301, LSAT_1_V5_GN_4_81261, LSAT_1_V5_GN_4_41580, LSAT_1_V5_GN_4_41620
3. a phosphatidylcholine + H2O => a 1-lysophosphatidylcholine + a fatty acid + H+ (EC 3.1.1.32; PHOSPHOLIPASE-A1-RXN)
   enzyme: phospholipase A1, encoded by LSAT_1_V5_GN_5_139061, LSAT_1_V5_GN_5_98501, LSAT_1_V5_GN_4_13301, LSAT_1_V5_GN_5_135661, LSAT_1_V5_GN_5_66800, LSAT_1_V5_GN_6_94020, LSAT_1_V5_GN_7_42860, LSAT_1_V5_GN_7_52961, LSAT_1_V5_GN_6_67861, LSAT_1_V5_GN_6_7940, LSAT_1_V5_GN_7_29201, LSAT_1_V5_GN_7_17340, LSAT_1_V5_GN_6_25540, LSAT_1_V5_GN_7_43500, LSAT_1_V5_GN_7_12001, LSAT_1_V5_GN_1_6780, LSAT_1_V5_GN_1_24360, LSAT_1_V5_GN_3_14280, LSAT_1_V5_GN_1_117460, LSAT_1_V5_GN_3_117780, LSAT_1_V5_GN_3_14300, LSAT_1_V5_GN_1_116841, LSAT_1_V5_GN_1_67100, LSAT_1_V5_GN_1_124260, LSAT_1_V5_GN_1_116821, LSAT_1_V5_GN_3_25841, LSAT_1_V5_GN_1_117180, LSAT_1_V5_GN_3_28800, LSAT_1_V5_GN_1_117280, LSAT_1_V5_GN_1_13101, LSAT_1_V5_GN_9_97161, LSAT_1_V5_GN_8_2441, LSAT_1_V5_GN_4_120120, LSAT_1_V5_GN_8_26380, LSAT_1_V5_GN_9_119461, LSAT_1_V5_GN_9_120361, LSAT_1_V5_GN_8_117661, LSAT_1_V5_GN_8_139701, LSAT_1_V5_GN_4_39640, LSAT_1_V5_GN_8_2381, LSAT_1_V5_GN_8_2401
4. a phosphatidylcholine + H2O => a 2-lysophosphatidylcholine + a fatty acid + H+ (EC 3.1.1.4; PHOSPHOLIPASE-A2-RXN)
   enzyme: phosphatidylcholine sn-2 acylhydrolase, encoded by LSAT_1_V5_GN_4_167960, LSAT_1_V5_GN_2_60440, LSAT_1_V5_GN_5_139061, LSAT_1_V5_GN_4_123961, LSAT_1_V5_GN_4_42000, LSAT_1_V5_GN_5_188060, LSAT_1_V5_GN_0_40621, LSAT_1_V5_GN_7_57401, LSAT_1_V5_GN_6_113620, LSAT_1_V5_GN_7_52961, LSAT_1_V5_GN_6_113640, LSAT_1_V5_GN_7_57361, LSAT_1_V5_GN_7_57841, LSAT_1_V5_GN_7_57281, LSAT_1_V5_GN_3_14280, LSAT_1_V5_GN_1_20861, LSAT_1_V5_GN_3_14300, LSAT_1_V5_GN_3_105180, LSAT_1_V5_GN_1_20721, LSAT_1_V5_GN_3_104521, LSAT_1_V5_GN_9_3620, LSAT_1_V5_GN_1_105701, LSAT_1_V5_GN_1_13101, LSAT_1_V5_GN_9_69360, LSAT_1_V5_GN_4_120120, LSAT_1_V5_GN_8_87980, LSAT_1_V5_GN_9_81040, LSAT_1_V5_GN_4_167920, LSAT_1_V5_GN_9_119461, LSAT_1_V5_GN_4_168981, LSAT_1_V5_GN_9_120361, LSAT_1_V5_GN_8_19340, LSAT_1_V5_GN_4_169080, LSAT_1_V5_GN_8_119240, LSAT_1_V5_GN_2_114320, LSAT_1_V5_GN_2_3500, LSAT_1_V5_GN_4_167900
5. a phosphatidylcholine + H2O => a phosphatidate + choline + H+ (EC 3.1.4.4; PHOSCHOL-RXN)
   enzyme: phosphatidylcholine cholineesterase, encoded by LSAT_1_V5_GN_2_6921, LSAT_1_V5_GN_4_37201, LSAT_1_V5_GN_2_108800, LSAT_1_V5_GN_5_95680, LSAT_1_V5_GN_4_143760, LSAT_1_V5_GN_5_102100, LSAT_1_V5_GN_5_132081, LSAT_1_V5_GN_4_90561, LSAT_1_V5_GN_5_95800, LSAT_1_V5_GN_5_171641, LSAT_1_V5_GN_5_133581, LSAT_1_V5_GN_7_11541, LSAT_1_V5_GN_7_52861, LSAT_1_V5_GN_6_76021, LSAT_1_V5_GN_6_89680, LSAT_1_V5_GN_7_6880, LSAT_1_V5_GN_3_4321, LSAT_1_V5_GN_3_135001, LSAT_1_V5_GN_3_21860, LSAT_1_V5_GN_3_4061, LSAT_1_V5_GN_1_44721, LSAT_1_V5_GN_1_33321, LSAT_1_V5_GN_9_21320, LSAT_1_V5_GN_8_28580, LSAT_1_V5_GN_8_82201, LSAT_1_V5_GN_8_84500, LSAT_1_V5_GN_2_75361

Genes (113): LSAT_1_V5_GN_5_150521, LSAT_1_V5_GN_5_171281, LSAT_1_V5_GN_3_46100, LSAT_1_V5_GN_9_61520, LSAT_1_V5_GN_8_12081, LSAT_1_V5_GN_8_12061, LSAT_1_V5_GN_8_12041, LSAT_1_V5_GN_8_70921, LSAT_1_V5_GN_8_70901, LSAT_1_V5_GN_8_124940, LSAT_1_V5_GN_2_123380, LSAT_1_V5_GN_2_123400, LSAT_1_V5_GN_9_19301, LSAT_1_V5_GN_4_81261, LSAT_1_V5_GN_4_41580, LSAT_1_V5_GN_4_41620, LSAT_1_V5_GN_5_139061, LSAT_1_V5_GN_5_98501, LSAT_1_V5_GN_4_13301, LSAT_1_V5_GN_5_135661, LSAT_1_V5_GN_5_66800, LSAT_1_V5_GN_6_94020, LSAT_1_V5_GN_7_42860, LSAT_1_V5_GN_7_52961, LSAT_1_V5_GN_6_67861, LSAT_1_V5_GN_6_7940, LSAT_1_V5_GN_7_29201, LSAT_1_V5_GN_7_17340, LSAT_1_V5_GN_6_25540, LSAT_1_V5_GN_7_43500, LSAT_1_V5_GN_7_12001, LSAT_1_V5_GN_1_6780, LSAT_1_V5_GN_1_24360, LSAT_1_V5_GN_3_14280, LSAT_1_V5_GN_1_117460, LSAT_1_V5_GN_3_117780, LSAT_1_V5_GN_3_14300, LSAT_1_V5_GN_1_116841, LSAT_1_V5_GN_1_67100, LSAT_1_V5_GN_1_124260, LSAT_1_V5_GN_1_116821, LSAT_1_V5_GN_3_25841, LSAT_1_V5_GN_1_117180, LSAT_1_V5_GN_3_28800, LSAT_1_V5_GN_1_117280, LSAT_1_V5_GN_1_13101, LSAT_1_V5_GN_9_97161, LSAT_1_V5_GN_8_2441, LSAT_1_V5_GN_4_120120, LSAT_1_V5_GN_8_26380, LSAT_1_V5_GN_9_119461, LSAT_1_V5_GN_9_120361, LSAT_1_V5_GN_8_117661, LSAT_1_V5_GN_8_139701, LSAT_1_V5_GN_4_39640, LSAT_1_V5_GN_8_2381, LSAT_1_V5_GN_8_2401, LSAT_1_V5_GN_4_167960, LSAT_1_V5_GN_2_60440, LSAT_1_V5_GN_4_123961, LSAT_1_V5_GN_4_42000, LSAT_1_V5_GN_5_188060, LSAT_1_V5_GN_0_40621, LSAT_1_V5_GN_7_57401, LSAT_1_V5_GN_6_113620, LSAT_1_V5_GN_6_113640, LSAT_1_V5_GN_7_57361, LSAT_1_V5_GN_7_57841, LSAT_1_V5_GN_7_57281, LSAT_1_V5_GN_1_20861, LSAT_1_V5_GN_3_105180, LSAT_1_V5_GN_1_20721, LSAT_1_V5_GN_3_104521, LSAT_1_V5_GN_9_3620, LSAT_1_V5_GN_1_105701, LSAT_1_V5_GN_9_69360, LSAT_1_V5_GN_8_87980, LSAT_1_V5_GN_9_81040, LSAT_1_V5_GN_4_167920, LSAT_1_V5_GN_4_168981, LSAT_1_V5_GN_8_19340, LSAT_1_V5_GN_4_169080, LSAT_1_V5_GN_8_119240, LSAT_1_V5_GN_2_114320, LSAT_1_V5_GN_2_3500, LSAT_1_V5_GN_4_167900, LSAT_1_V5_GN_2_6921, LSAT_1_V5_GN_4_37201, LSAT_1_V5_GN_2_108800, LSAT_1_V5_GN_5_95680, LSAT_1_V5_GN_4_143760, LSAT_1_V5_GN_5_102100, LSAT_1_V5_GN_5_132081, LSAT_1_V5_GN_4_90561, LSAT_1_V5_GN_5_95800, LSAT_1_V5_GN_5_171641, LSAT_1_V5_GN_5_133581, LSAT_1_V5_GN_7_11541, LSAT_1_V5_GN_7_52861, LSAT_1_V5_GN_6_76021, LSAT_1_V5_GN_6_89680, LSAT_1_V5_GN_7_6880, LSAT_1_V5_GN_3_4321, LSAT_1_V5_GN_3_135001, LSAT_1_V5_GN_3_21860, LSAT_1_V5_GN_3_4061, LSAT_1_V5_GN_1_44721, LSAT_1_V5_GN_1_33321, LSAT_1_V5_GN_9_21320, LSAT_1_V5_GN_8_28580, LSAT_1_V5_GN_8_82201, LSAT_1_V5_GN_8_84500, LSAT_1_V5_GN_2_75361
